EMBL GEMs Thermosulfidibacter takaii ABI70S6, a genome-scale metabolic model of Thermosulfidibacter takaii ABI70S6: subsystems with one or two reactions
The model file names no subsystems; reactions are grouped by the subsystem or pathway that their identifiers have in BiGG, VMH, KEGG or MetaCyc, so a group may be only a fragment of its pathway.

Aromatic Compounds Degradation, B Ketoadipate pathway
- Succinyl-CoA + 3-Oxoadipate → 3-Oxoadipyl-CoA + Succinate in the cytosol. 3-oxoadipate CoA-transferase (EC 2.8.3.6), no gene assigned.

Benzoate degradation
- CoA + 3-Oxoadipyl-CoA → Acetyl-CoA + Succinyl-CoA in the cytosol. 3-oxoadipyl-CoA thiolase (EC 2.3.1.174), encoded by WP_068550780.1.

Tyrosine metabolism
- H2O + NAD+ + 2-Hydroxy-5-carboxymethylmuconate-Semialdehyde → 2 H+ + NADH + 5-Carboxymethyl-2-hydroxymuconate in the cytosol. 4 carboxy 2 hydroxymuconate 6 semialdehyde dehydrogenase (EC 1.2.1.60), no gene assigned.
- 2-Hydroxyhepta-2-4-dienedioate ⇌ 2-Oxohept-3-ene-1,7-dioate in the cytosol. 2-hydroxyhepta-2,4-diene-1,7-dioate isomerase, encoded by WP_068550721.1.

Propanoate metabolism
- ATP + CoA + Propionate (n-C3:0) → AMP + Propanoyl-CoA + Diphosphate in the cytosol. Acetyl-CoA synthase (propionate) (EC 6.2.1.17), encoded by WP_068549914.1.
- ATP + Bicarbonate + Propanoyl-CoA → ADP + H+ + (S)-Methylmalonyl-CoA + Phosphate in the cytosol. Propionyl-CoA carboxylase (EC 6.4.1.3), encoded by WP_068550476.1.

Pyruvate Met
- Acetyl phosphate + H2O → Acetate + H+ + Phosphate in the cytosol. Acylphosphatase (2) (EC 3.6.1.7), encoded by WP_068549331.1.

Nucleotides
- DAMP + DATP ⇌ 2 DADP in the cytosol. Adenylate kinase (d form), encoded by WP_068550187.1.
- ATP + H+ + Sulfate → Adenosine 5'-phosphosulfate + Diphosphate in the cytosol. Sulfate adenylyltransferase (EC 2.7.7.4), encoded by WP_068548942.1 and WP_068548944.1.

Thiamine metabolism
- 5-amino-1-(5-phospho-D-ribosyl)imidazole + 2 H+ → 4-Amino-5-hydroxymethyl-2-methylpyrimidine + Glycolaldehyde + Phosphate in the cytosol. 4 amino 5 hydroxymethyl 2 methylpyrimidine synthetase, no gene assigned.

IMP Biosynthesis
- 5-amino-1-(5-phospho-D-ribosyl)imidazole + CO2 ⇌ 5-amino-1-(5-phospho-D-ribosyl)imidazole-4-carboxylate + H+ in the cytosol. Phosphoribosylaminoimidazole carboxylase (EC 4.1.1.21), encoded by WP_068549767.1.

Tryptophan metabolism
- H2O + NAD+ + Indole 3 acetaldehyde → 2 H+ + NADH + Indole 3 acetate in the cytosol. Aldehyde dehydrogenase (indole-3-acetaldehyde, NAD) (EC 1.2.1.3), encoded by WP_068548789.1.

Phenylalanine, tyrosine and tryptophan biosynthesis
- Chorismate + Ammonium → Anthranilate + H+ + H2O + Pyruvate in the cytosol. Anthranilate synthase 2 (EC 4.1.3.27), encoded by WP_068550311.1 and WP_068550313.1.

Glycerolipid Synthesis
- H2O + CDP-Diacylglycerol Hp specific → CMP + 2 H+ + Phosphatidic acid Hp specific in the cytosol. CDAPPA HP (EC 3.6.1.26), no gene assigned.
- CTP + H+ + Phosphatidic acid Hp specific ⇌ Diphosphate + CDP-Diacylglycerol Hp specific in the cytosol. DASYN HP (EC 2.7.7.41), encoded by WP_068550289.1.

Purine metabolism
- ATP + Deoxyadenosine → ADP + DAMP + H+ in the cytosol. Deoxyadenosine kinase (EC 2.7.1.76), no gene assigned.
- ATP + Deoxyguanosine → ADP + DGMP + H+ in the cytosol. Deoxyguanosine kinase (EC 2.7.1.113, 2.7.1.145, 2.7.1.74), no gene assigned.

Folate biosynthesis
- Dihydroneopterin → Glycolaldehyde + 2 Amino 4 hydroxy 6 hydroxymethyl 7 8 dihydropteridine in the cytosol. Dihydroneopterin aldolase, encoded by WP_068550728.1.
- Chorismate + Ammonium → 4-amino-4-deoxychorismate + H2O in the cytosol. PABB (EC 2.6.1.85), no gene assigned.

Riboflavin metabolism
- GTP + 3 H2O → Formate + 2 H+ + Diphosphate + 2 5 Diamino 6 hydroxy 4 5 phosphoribosylamino pyrimidine in the cytosol. GTP cyclohydrolase II, no gene assigned.
- H+ + H2O + 2 5 Diamino 6 hydroxy 4 5 phosphoribosylamino pyrimidine → 5-Amino-6-(5'-phosphoribosylamino)uracil + Ammonium in the cytosol. Diaminohydroxyphosphoribosylaminopyrimidine deaminase, encoded by WP_068549314.1.

Fructose and mannose metabolism
- D-Fructose 1-phosphate ⇌ Dihydroxyacetone phosphate + D-Glyceraldehyde in the cytosol. D Fructose 1 phosphate D glyceraldehyde 3 phosphate lyase (EC 4.1.2.13), encoded by WP_068549866.1.
- GTP + H+ + D-Mannose 1-phosphate → GDP-D-mannose + Diphosphate in the cytosol. Mannose 1 phosphate guanylyltransferase (EC 2.7.7.13), encoded by WP_068549989.1 or WP_068550276.1.

Galactose metabolism
- Alpha-D-Galactose 1-phosphate + H+ + UTP ⇌ Diphosphate + UDPgalactose in the cytosol. Galactose 1 phosphate uridylyltransferase (EC 2.7.7.64), encoded by WP_068549986.1.

Glucan Metabolism
- 5 H2O + Beta-1,3/1,4-glucan (Barley, n=6, Glc beta1->3,4 Glc) → 6 D-Glucose in the cytosol. Glucan hydrolysis by beta-1,4- and beta-1,3 glucosidase, no gene assigned.

DGLU transport
- H+ [extracellular space] + D-Glutamate [extracellular space] → D-Glutamate [cytosol] + H+ [cytosol]. D glutamate transport in via proton symport, no gene assigned.

Glyoxylate and dicarboxylate metabolism
- Glycolate + O2 → Glyoxylate + Hydrogen peroxide in the cytosol. Glycolate oxidase (EC 1.1.3.15), encoded by WP_068549088.1.
- Glyoxylate + H2O + NAD+ → 2 H+ + NADH + Oxalate in the cytosol. Glyoxylate oxidase, no gene assigned.

Glycerolipid metabolism
- D-Glyceraldehyde + H2O + NAD+ → (R)-Glycerate + 2 H+ + NADH in the cytosol. D-Glyceraldehyde dehydrogenase (EC 1.2.1.3), encoded by WP_068548789.1.

Glycine, serine, alanine, and threonine metabolism
- L-2-Amino-3-oxobutanoate + CoA → Acetyl-CoA + Glycine in the cytosol. Glycine C acetyltransferase  irreversible (EC 2.3.1.37), no gene assigned.
- L-Threonine → Acetaldehyde + Glycine in the cytosol. Threonine aldolase (EC 4.1.2.5), encoded by WP_068549255.1.

Glyoxylate Metabolism
- Glyoxylate + H+ + NADH → Glycolate + NAD+ in the cytosol. Glycolate dehydrogenase (NAD) (EC 1.1.1.79), encoded by WP_083498646.1.

Methylglyoxal Metabolism
- H2O + (R)-S-Lactoylglutathione → Reduced glutathione + H+ + D-Lactate in the cytosol. Hydroxyacylglutathione hydrolase (EC 3.1.2.6), encoded by WP_068549964.1.
- Dihydroxyacetone phosphate → Methylglyoxal + Phosphate in the cytosol. Methylglyoxal synthase (EC 4.2.3.3), spontaneous (no gene).

Calvin cycle/Pentose phosphate pathway
- (R)-S-Lactoylglutathione ⇌ Reduced glutathione + Methylglyoxal in the cytosol. Glyoxalase I; Ni-dependent (EC 4.4.1.5), no gene assigned.

Nitrite metabolism
- 2 H+ + NADH + Hydroxylamine → H2O + NAD+ + Ammonium in the cytosol. Hydroxylamine reductase (EC 1.7.99.1), encoded by WP_068549485.1.

Terpenoid backbone biosynthesis
- Hydroxymethylglutaryl CoA → Acetoacetate + Acetyl-CoA in the cytosol. Hydroxymethylglutaryl-CoA lyase (EC 4.1.3.4), no gene assigned.

Photosynthesis
- H+ + NADPH + 0.5 O2 → H2O + NADP+ in the cytosol. Mehler reaction (EC 1.6.3.2), encoded by WP_068549042.1.

Inositol phosphate metabolism
- D-Glucose 6-phosphate → 1D-myo-Inositol 1-phosphate in the cytosol. Myo Inositol 1 phosphate synthase (EC 5.5.1.4), no gene assigned.

Nicotinate and nicotinamide metabolism
- H+ + Nicotinate + 5-Phospho-alpha-D-ribose 1-diphosphate → Nicotinate D-ribonucleotide + Diphosphate in the cytosol. NAPRTase (EC 2.4.2.11), encoded by WP_068549662.1.

Other
- H+ + Ammonia ⇌ Ammonium in the cytosol. Ammomnium proton dissociation, spontaneous (no gene).

Biomass and maintenance functions
- ATP + H2O → ADP + H+ + Phosphate in the cytosol. Nucleoside-triphosphatase (ATP) (EC 3.6.4.9), encoded by WP_068549093.1 or WP_068550133.1 or WP_068550464.1.
- ATP + H2O → ADP + H+ + Phosphate in the cytosol. ATP maintenance requirement (EC 3.6.1.15, 3.6.1.3, 3.6.1.5), spontaneous (no gene).

Membrane bioenergetics
- 2 H+ [cytosol] + Nitrate [cytosol] + Menaquinol 7 [cytosol] → H2O [cytosol] + Nitrite [cytosol] + 2 H+ [extracellular space] + Menaquinone 7 [cytosol]. Nitrate reductase, no gene assigned.

Nitrate Reduction Pathway
- 5 H+ + Nitrite + 2 Ferredoxin (reduced form 4:2) → H2O + 2 Ferredoxin (oxidized form 4:2) + Hydroxylamine in the cytosol. Nitrite Reductase (hydroxylamine forming), no gene assigned.

TCA cycle
- ATP + Bicarbonate + Pyruvate → ADP + H+ + Oxaloacetate + Phosphate in the cytosol. Pyruvate carboxylase (EC 6.4.1.1), encoded by WP_068548473.1 or WP_068550139.1 or WP_068550479.1.

Redox Metabolism
- Hydrogen peroxide + Methanol → Formaldehyde + 2 H2O in the cytosol. Peroxidase (multiple substrates) (EC 1.11.1.7), encoded by WP_068549778.1.

Vitamin B6 metabolism
- O2 + Pyridoxine → Hydrogen peroxide + Pyridoxal in the cytosol. Pyridoxine oxidase (EC 1.4.3.5), encoded by WP_068550725.1.

Glycogen and sucrose metabolism
- D-Fructose 6-phosphate + UDPglucose → H+ + Sucrose 6-phosphate + UDP in the cytosol. Sucrose phosphate synthase (EC 2.4.1.14), encoded by WP_083498663.1.

Alanine, aspartate and glutamate metabolism
- Pyruvate + L-Serine ⇌ L-Alanine + Hydroxypyruvate in the cytosol. Serine-pyruvate aminotransferase (EC 2.6.1.51), encoded by WP_068549635.1.

Oxidoreduction of electron transfer metabolites
- H+ + NADPH + Succinyl-CoA ⇌ CoA + NADP+ + Succinic semialdehyde in the cytosol. Succinyl-coA reductase (NADPH) (EC 1.2.1.76), encoded by WP_068548769.1.

Lipopolysaccharide biosynthesis
- DTDP-L-rhamnose + NADP+ ⇌ DTDP-4-dehydro-6-deoxy-L-mannose + H+ + NADPH in the cytosol. DTDP-4-dehydrorhamnose reductase (EC 1.1.1.133), encoded by WP_068548948.1.

Cofactor and Prosthetic Group Metabolism
- Hydrogen peroxide + Reduced thioredoxin → 2 H2O + Oxidized thioredoxin in the cytosol. Hydrogen peroxide reductase (thioredoxin) (EC 1.11.1.16), encoded by WP_068549367.1 and WP_083498568.1.

Sulfur metabolism
- 2 Reduced glutathione + Thiosulfate ⇌ Oxidized glutathione + Hydrogen sulfide + Sulfite in the cytosol. Thiosulfate Reductase (EC 2.8.1.3), no gene assigned.